# Coenzyme metabolism > lipoic acid biosynthesis

Organism: Lolium perenne
Source: MapMan bin assignment (PLAZA 5.0)

Coenzyme metabolism > lipoic acid biosynthesis > lipoate synthase (1):
V3.Lp_chr2_0G21938

Coenzyme metabolism > lipoic acid biosynthesis > lipoyltransferase (3):
V3.Lp_chr4_0G21536, V3.Lp_chr5_0G1406, V3.Lp_chr3_0G16796

Identifier: 7.15
Parent bin: Coenzyme metabolism
Child terms with annotated genes: Coenzyme metabolism > lipoic acid biosynthesis > lipoate synthase (1); Coenzyme metabolism > lipoic acid biosynthesis > lipoyltransferase (3)
